MapMan bin: DNA damage response > nucleotide excision repair (NER) > multi-functional TFIIh complex > core module > subunit TFB1
Species: Zea mays
Database: MapMan bin assignment (MapMan store resource 537)
Identifier: 14.6.3.2.4
Parent bin: DNA damage response > nucleotide excision repair (NER) > multi-functional TFIIh complex > core module

Genes assigned to this bin (1):
- LOC100193949 (uncharacterized LOC100193949)
